Organism: Actinocrispum wychmicini. Proteins placed by automatic annotation (unreviewed entries).

Sub-pathway: D-glyceraldehyde 3-phosphate and beta-D-fructose 6-phosphate from D-ribose 5-phosphate and D-xylulose 5-phosphate (non-oxidative stage)
Step 2 of 3: transaldolase (EC 2.2.1.2). Genes: tal (EV192_115163, A0A4R2IVX0)
  D-sedoheptulose 7-phosphate + D-glyceraldehyde 3-phosphate = D-erythrose 4-phosphate + beta-D-fructose 6-phosphate [RHEA:17053]

Sub-pathway: D-ribulose 5-phosphate from D-glucose 6-phosphate (oxidative stage)
Step 1 of 3: glucose-6-phosphate dehydrogenase (NADP(+)) (EC 1.1.1.49); glucose-6-phosphate dehydrogenase [NAD(P)(+)] (EC 1.1.1.363). Genes: zwf (EV192_115165, A0A4R2IUB1)
  D-glucose 6-phosphate + NADP(+) = 6-phospho-D-glucono-1,5-lactone + NADPH + H(+) [RHEA:15841]
Step 2 of 3: 6-phosphogluconolactonase (EC 3.1.1.31). Genes: pgl (EV192_115168, A0A4R2IUZ4)
  6-phospho-D-glucono-1,5-lactone + H2O = 6-phospho-D-gluconate + H(+) [RHEA:12556]
Step 3 of 3: phosphogluconate dehydrogenase (NADP(+)-dependent, decarboxylating) (EC 1.1.1.44). Genes: EV192_10646 (A0A4R2JAU3)
  6-phospho-D-gluconate + NADP(+) = D-ribulose 5-phosphate + CO2 + NADPH [RHEA:10116]

Pathway: pentose phosphate pathway (carbohydrate degradation) in Actinocrispum wychmicini.
